Trehalose biosynthesis I

Organism: Aegilops tauschii
Source: Plant Reactome R-ATA-1119516; GO: trehalose biosynthetic process (GO:0005992)

Inferred computationally, by protein orthology, from the curated rice pathway; names of forms and residue numbers follow that pathway's proteins.

Parent pathway: Carbohydrate metabolism

Steps in order:

Reaction 1: alpha,alpha-trehalose-phosphate synthase (UDP-forming)
Reaction: G6P + UDP-Glc -> UDP + αα-T6P + H+
Compartment: cytosol
Enzyme or catalyst: alpha,alpha-trehalose-phosphate synthase (UDP-forming), alpha,alpha-trehalose-phosphate synthase (UDP-forming) activity (EC 2.4.1.15)
Where:
  G6P = alpha-D-glucose 6-phosphate(2-)
  UDP-Glc = UDP-alpha-D-glucose(2-)
  αα-T6P = alpha,alpha-trehalose 6-phosphate
  alpha,alpha-trehalose-phosphate synthase (UDP-forming) = any of AET4Gv20599100, LOC109778567, LOC109733101, LOC109780848
Next: step 2

Reaction 2: Trehalose-phosphatase
Reaction: αα-T6P + H2O -> alpha,alpha'-trehalose + Pi
Compartment: cytosol
Enzyme or catalyst: LOC109770171, trehalose-phosphatase activity (EC 3.1.3.12)

Participating genes (5): AET4Gv20599100, LOC109733101, LOC109770171, LOC109778567, LOC109780848